IMP biosynthesis via de novo pathway in Echeneis naucrates

Class: Purine metabolism. Proteins placed by automatic annotation (unreviewed entries).

Sub-pathway: 5-amino-1-(5-phospho-D-ribosyl)imidazole from N(2)-formyl-N(1)-(5-phospho-D-ribosyl)glycinamide
Step 2 of 2: phosphoribosylformylglycinamidine cyclo-ligase (EC 6.3.3.1); phosphoribosylamine--glycine ligase (EC 6.3.4.13); phosphoribosylglycinamide formyltransferase 1 (EC 2.1.2.2). Genes: gart (A0A665T0V3)
  2-formamido-N(1)-(5-O-phospho-beta-D-ribosyl)acetamidine + ATP = 5-amino-1-(5-phospho-beta-D-ribosyl)imidazole + ADP + phosphate + H(+) [RHEA:23032]
  5-phospho-beta-D-ribosylamine + glycine + ATP = N(1)-(5-phospho-beta-D-ribosyl)glycinamide + ADP + phosphate + H(+) [RHEA:17453]
  N(1)-(5-phospho-beta-D-ribosyl)glycinamide + (6R)-10-formyltetrahydrofolate = N(2)-formyl-N(1)-(5-phospho-beta-D-ribosyl)glycinamide + (6S)-5,6,7,8-tetrahydrofolate + H(+) [RHEA:15053]

Sub-pathway: 5-amino-1-(5-phospho-D-ribosyl)imidazole-4-carboxamide from 5-amino-1-(5-phospho-D-ribosyl)imidazole-4-carboxylate
Step 2 of 2: adenylosuccinate lyase (EC 4.3.2.2). Genes: adsl (A0A665WT90)
  N(6)-(1,2-dicarboxyethyl)-AMP = fumarate + AMP [RHEA:16853]
  (2S)-2-[5-amino-1-(5-phospho-beta-D-ribosyl)imidazole-4-carboxamido]succinate = 5-amino-1-(5-phospho-beta-D-ribosyl)imidazole-4-carboxamide + fumarate [RHEA:23920]
Step 2 of 2: adenylosuccinate lyase (EC 4.3.2.2). Genes: adsl (A0A665WT74)
  (2S)-2-[5-amino-1-(5-phospho-beta-D-ribosyl)imidazole-4-carboxamido]succinate = 5-amino-1-(5-phospho-beta-D-ribosyl)imidazole-4-carboxamide + fumarate [RHEA:23920]
  N(6)-(1,2-dicarboxyethyl)-AMP = fumarate + AMP [RHEA:16853]

Sub-pathway: IMP from 5-formamido-1-(5-phospho-D-ribosyl)imidazole-4-carboxamide
Step 1 of 1: IMP cyclohydrolase (EC 3.5.4.10); phosphoribosylaminoimidazolecarboxamide formyltransferase (EC 2.1.2.3). Genes: atic (A0A665XA57)
  IMP + H2O = 5-formamido-1-(5-phospho-D-ribosyl)imidazole-4-carboxamide [RHEA:18445]
  (6R)-10-formyltetrahydrofolate + 5-amino-1-(5-phospho-beta-D-ribosyl)imidazole-4-carboxamide = 5-formamido-1-(5-phospho-D-ribosyl)imidazole-4-carboxamide + (6S)-5,6,7,8-tetrahydrofolate [RHEA:22192]
  10-formyldihydrofolate + 5-amino-1-(5-phospho-beta-D-ribosyl)imidazole-4-carboxamide = 5-formamido-1-(5-phospho-D-ribosyl)imidazole-4-carboxamide + 7,8-dihydrofolate [RHEA:59144]

Sub-pathway: N(1)-(5-phospho-D-ribosyl)glycinamide from 5-phospho-alpha-D-ribose 1-diphosphate
Step 1 of 2: amidophosphoribosyltransferase (EC 2.4.2.14). Genes: ppat (A0A665VBE6)
  5-phospho-beta-D-ribosylamine + L-glutamate + diphosphate = 5-phospho-alpha-D-ribose 1-diphosphate + L-glutamine + H2O [RHEA:14905]

Not placed at a step:
Other members. Genes: gart (A0A665T1T0), pfas (A0A665UIK7), ENSENLG00000013017.1 (A0A665VBV4)
